EMBL GEMs Catenulispora acidiphila DSM 44928: Glycine, serine, alanine, and threonine metabolism
Organism: Catenulispora acidiphila DSM 44928
4 reactions and 5 genes.
The model file names no subsystems; reactions are grouped by the subsystem or pathway that their identifiers have in BiGG, VMH, KEGG or MetaCyc, so a group may be only a fragment of its pathway.

- L-2-Amino-3-oxobutanoate + Coenzyme A → Acetyl-CoA + Glycine in the cytosol. Glycine C acetyltransferase  irreversible (EC 2.3.1.37), encoded by WP_012784826.1.
- L-Homoserine + Nicotinamide adenine dinucleotide ⇌ L-Aspartate 4-semialdehyde + H+ + Nicotinamide adenine dinucleotide - reduced in the cytosol. HSDx (EC 1.1.1.3), encoded by WP_041541208.1.
- L-Allo-threonine → Acetaldehyde + Glycine in the cytosol. L-allo-Threonine Aldolase (EC 4.1.2.5), encoded by WP_015793763.1 or WP_015794633.1.
- L-Threonine → Acetaldehyde + Glycine in the cytosol. Threonine aldolase (EC 4.1.2.5), encoded by WP_012785859.1 or WP_015793763.1 or WP_015794633.1.

Genes: WP_012784826.1, WP_041541208.1, WP_015793763.1, WP_015794633.1, WP_012785859.1